L-histidine biosynthesis in Novosphingobium sediminicola

Class: Amino-acid biosynthesis. Proteins placed by automatic annotation (unreviewed entries).

Sub-pathway: L-histidine from 5-phospho-alpha-D-ribose 1-diphosphate
Step 1 of 9: ATP phosphoribosyltransferase (EC 2.4.2.17). Genes: hisG (GGR38_003113, A0A7W6G7G8)
  1-(5-phospho-beta-D-ribosyl)-ATP + diphosphate = 5-phospho-alpha-D-ribose 1-diphosphate + ATP [RHEA:18473]
Step 2 of 9: phosphoribosyl-ATP diphosphatase (EC 3.6.1.31). Genes: hisE (GGR38_000502, A0A7W6G516)
  1-(5-phospho-beta-D-ribosyl)-ATP + H2O = 1-(5-phospho-beta-D-ribosyl)-5'-AMP + diphosphate + H(+) [RHEA:22828]
Step 3 of 9: phosphoribosyl-AMP cyclohydrolase (EC 3.5.4.19); phosphoribosyl-ATP diphosphatase (EC 3.6.1.31). Genes: hisI (GGR38_001641, A0A7W6G786)
  1-(5-phospho-beta-D-ribosyl)-5'-AMP + H2O = 1-(5-phospho-beta-D-ribosyl)-5-[(5-phospho-beta-D-ribosylamino)methylideneamino]imidazole-4-carboxamide [RHEA:20049]
  1-(5-phospho-beta-D-ribosyl)-ATP + H2O = 1-(5-phospho-beta-D-ribosyl)-5'-AMP + diphosphate + H(+) [RHEA:22828]
Step 4 of 9: 1-(5-phosphoribosyl)-5-[(5-phosphoribosylamino)methylideneamino]imidazole-4-carboxamide isomerase (EC 5.3.1.16). Genes: hisA (GGR38_000505, A0A7W6G4U4)
  1-(5-phospho-beta-D-ribosyl)-5-[(5-phospho-beta-D-ribosylamino)methylideneamino]imidazole-4-carboxamide = 5-[(5-phospho-1-deoxy-D-ribulos-1-ylimino)methylamino]-1-(5-phospho-beta-D-ribosyl)imidazole-4-carboxamide [RHEA:15469]
Step 5 of 9: imidazole glycerol-phosphate synthase (EC 4.3.2.10). Genes: hisF (GGR38_000504, A0A7W6G649)
  5-[(5-phospho-1-deoxy-D-ribulos-1-ylimino)methylamino]-1-(5-phospho-beta-D-ribosyl)imidazole-4-carboxamide + L-glutamine = D-erythro-1-(imidazol-4-yl)glycerol 3-phosphate + 5-amino-1-(5-phospho-beta-D-ribosyl)imidazole-4-carboxamide + L-glutamate + H(+) [RHEA:24793]
Step 5 of 9: imidazole glycerol-phosphate synthase (EC 4.3.2.10); glutaminase (EC 3.5.1.2). Genes: hisH (GGR38_000506, A0A7W6CBN4)
  5-[(5-phospho-1-deoxy-D-ribulos-1-ylimino)methylamino]-1-(5-phospho-beta-D-ribosyl)imidazole-4-carboxamide + L-glutamine = D-erythro-1-(imidazol-4-yl)glycerol 3-phosphate + 5-amino-1-(5-phospho-beta-D-ribosyl)imidazole-4-carboxamide + L-glutamate + H(+) [RHEA:24793]
  L-glutamine + H2O = L-glutamate + NH4(+) [RHEA:15889]
Step 6 of 9: imidazoleglycerol-phosphate dehydratase (EC 4.2.1.19). Genes: hisB (GGR38_000507, A0A7W6CDR3)
  D-erythro-1-(imidazol-4-yl)glycerol 3-phosphate = 3-(imidazol-4-yl)-2-oxopropyl phosphate + H2O [RHEA:11040]
Step 7 of 9: histidinol-phosphate transaminase (EC 2.6.1.9). Genes: hisC (GGR38_000481, A0A7W6CF57), hisC (GGR38_004124, A0A7W6CKJ2)
  L-histidinol phosphate + 2-oxoglutarate = 3-(imidazol-4-yl)-2-oxopropyl phosphate + L-glutamate [RHEA:23744]
Step 9 of 9: histidinol dehydrogenase (EC 1.1.1.23). Genes: hisD (GGR38_003112, A0A7W6G6V5)
  L-histidinol + 2 NAD(+) + H2O = L-histidine + 2 NADH + 3 H(+) [RHEA:20641]
